A KEGG organism pathway
Organism: Styela clava (leathery sea squirt) (Eukaryotes > Animals > other Chordates > Tunicates)
Genes are placed on KEGG's reference pathway by orthology. The organism may not use every step.

Reactions:
- Thiamin monophosphate => Thiamine. Thiamin monophosphate + H2O <=> Thiamine + Orthophosphate (R02135, EC 3.1.3.1, 3.1.3.2). Catalysed by alkaline phosphatase: 120328206, 120332724, 120334953, 120335324, 120339061, 120345128, 120346607; low molecular weight phosphotyrosine protein phosphatase: 120332579, 120341004.
- Thiamine => Thiamin diphosphate. ATP + Thiamine <=> AMP + Thiamin diphosphate (R00619, EC 2.7.6.2). Catalysed by thiamine pyrophosphokinase: 120341450, 120347223.
- Thiamin diphosphate => Thiamin monophosphate. Thiamin diphosphate + H2O <=> Thiamin monophosphate + Orthophosphate (R00615, EC 3.6.1.15). Catalysed by nucleoside-triphosphatase: 120330152.
- Thiamin diphosphate => Thiamin triphosphate. Thiamin diphosphate + ADP <=> Thiamin triphosphate + AMP (R11319, EC 2.7.4.3). Catalysed by adenylate kinase: 120326259, 120335782, 120345558.
- [Enzyme]-cysteine + L-Cysteine => [Enzyme]-S-sulfanylcysteine. [Enzyme]-cysteine + L-Cysteine <=> [Enzyme]-S-sulfanylcysteine + L-Alanine (R07460, EC 2.8.1.7). Catalysed by cysteine desulfurase: 120336465.

This pathway is Thiamine metabolism - Styela clava (leathery sea squirt).
KEGG pathway sclv00730
Class: Metabolism > Metabolism of cofactors and vitamins
